L-phenylalanine biosynthesis in Caldicellulosiruptor changbaiensis

Class: Amino-acid biosynthesis. Proteins placed by automatic annotation (unreviewed entries).

Sub-pathway: phenylpyruvate from prephenate
Step 1 of 1: prephenate dehydratase (EC 4.2.1.51). Genes: pheA (ELD05_04340, A0A3T0D4I0)
  prephenate + H(+) = 3-phenylpyruvate + CO2 + H2O [RHEA:21648]
